AGORA2 Micrococcus luteus RIT324w: Fatty acid synthesis (part 1 of 2)
Organism: Micrococcus luteus RIT324w
126 reactions and 25 genes.
Reactions are grouped by the subsystem they have in other AGORA2 strains.

reaction | equation | compartment | EC | gene rule | PMID
3OAS2M3: 2-methylpropionyl-ACPmalonyl-[acyl-carrier-protein] C-acyltransferase (decarboxylating) | 2-methylpropionyl-ACP,isobutyryl-ACP + H+ + Malonyl-[acyl-carrier protein] -> 4-methyl-3-oxo-pentanoyl-ACP + acyl carrier protein + CO2 | cytoplasm | 2.3.1.41 | Micrococcus_luteus_RIT324w__.RAST.CDS.35 and Micrococcus_luteus_RIT324w__.RAST.CDS.33 | -
3OAR4M5: 4-methyl-3-oxo-pentanoyl-ACPNADP+ oxidoreductase | 4-methyl-3-oxo-pentanoyl-ACP + H+ + NADPH <-> 4-methyl-3-hydroxy-pentanoyl-ACP + NADP+ | cytoplasm | 1.1.1.100 | Micrococcus_luteus_RIT324w__.RAST.CDS.1115 or Micrococcus_luteus_RIT324w__.RAST.CDS.1488 or Micrococcus_luteus_RIT324w__.RAST.CDS.210 or Micrococcus_luteus_RIT324w__.RAST.CDS.1130 | -
3OAS3M4: 3-methylbutanoyl-ACPmalonyl-[acyl-carrier-protein] C-acyltransferase (decarboxylating) | 3-methylbutanoyl-ACP,isovaleryl-ACP + H+ + Malonyl-[acyl-carrier protein] -> 5-methyl-3-oxo-hexanoyl-ACP + acyl carrier protein + CO2 | cytoplasm | 2.3.1.41 | Micrococcus_luteus_RIT324w__.RAST.CDS.33 and Micrococcus_luteus_RIT324w__.RAST.CDS.35 | -
3OAR5M6: 5-methyl-3-oxo-hexanoyl-ACPNADP+ oxidoreductase | 5-methyl-3-oxo-hexanoyl-ACP + H+ + NADPH <-> 5-methyl-3-hydroxy-hexanoyl-ACP + NADP+ | cytoplasm | 1.1.1.100 | Micrococcus_luteus_RIT324w__.RAST.CDS.210 or Micrococcus_luteus_RIT324w__.RAST.CDS.1130 or Micrococcus_luteus_RIT324w__.RAST.CDS.1115 or Micrococcus_luteus_RIT324w__.RAST.CDS.1488 | -
3HAD5M6: 5-methyl-3-hydroxy-hexanoyl-ACP hydro-lyase | 5-methyl-3-hydroxy-hexanoyl-ACP -> 5-methyl-trans-hex-2-enoyl-ACP + H2O | cytoplasm | 4.2.1.59 | - | -
EAR5M6: 5mthex2eACP[c][e]:nad[c]P+ oxidoreductase (A-specific) | 5-methyl-trans-hex-2-enoyl-ACP + H+ + NADPH -> 5-methyl-hexanoyl-ACP + NADP+ | cytoplasm | 1.3.1.10 | Micrococcus_luteus_RIT324w__.RAST.CDS.1129 | -
3OAS5M6: 5-methyl-hexanoyl-ACPmalonyl-[acyl-carrier-protein] C-acyltransferase (decarboxylating) | 5-methyl-hexanoyl-ACP + H+ + Malonyl-[acyl-carrier protein] -> 7-methyl-3-oxo-octanoyl-ACP + acyl carrier protein + CO2 | cytoplasm | 2.3.1.41 | Micrococcus_luteus_RIT324w__.RAST.CDS.33 and Micrococcus_luteus_RIT324w__.RAST.CDS.35 | -
3OAR7M8: 7-methyl-3-oxo-octanoyl-ACPNADP+ oxidoreductase | 7-methyl-3-oxo-octanoyl-ACP + H+ + NADPH <-> 7-methyl-3-hydroxy-octanoyl-ACP + NADP+ | cytoplasm | 1.1.1.100 | Micrococcus_luteus_RIT324w__.RAST.CDS.1130 or Micrococcus_luteus_RIT324w__.RAST.CDS.210 or Micrococcus_luteus_RIT324w__.RAST.CDS.1488 or Micrococcus_luteus_RIT324w__.RAST.CDS.1115 | -
3HAD7M8: 7-methyl-3-hydroxy-octanoyl-ACP hydro-lyase | 7-methyl-3-hydroxy-octanoyl-ACP -> 7-methyl-trans-oct-2-enoyl-ACP + H2O | cytoplasm | 4.2.1.59 | - | -
EAR7M8: 7mtoct2eACP[c][e]:nad[c]P+ oxidoreductase (A-specific) | 7-methyl-trans-oct-2-enoyl-ACP + H+ + NADPH -> 7-methyl-octanoyl-ACP + NADP+ | cytoplasm | 1.3.1.10 | Micrococcus_luteus_RIT324w__.RAST.CDS.1129 | -
3OAS7M8: 7-methyl-octanoyl-ACPmalonyl-[acyl-carrier-protein] C-acyltransferase (decarboxylating) | 7-methyl-octanoyl-ACP + H+ + Malonyl-[acyl-carrier protein] -> 9-methyl-3-oxo-decanoyl-ACP + acyl carrier protein + CO2 | cytoplasm | 2.3.1.41 | Micrococcus_luteus_RIT324w__.RAST.CDS.33 and Micrococcus_luteus_RIT324w__.RAST.CDS.35 | -
3OAR9M10: 9-methyl-3-oxo-decanoyl-ACPNADP+ oxidoreductase | 9-methyl-3-oxo-decanoyl-ACP + H+ + NADPH <-> 9-methyl-3-hydroxy-decanoyl-ACP + NADP+ | cytoplasm | 1.1.1.100 | Micrococcus_luteus_RIT324w__.RAST.CDS.1130 or Micrococcus_luteus_RIT324w__.RAST.CDS.210 or Micrococcus_luteus_RIT324w__.RAST.CDS.1488 or Micrococcus_luteus_RIT324w__.RAST.CDS.1115 | -
3HAD9M10: 9-methyl-3-hydroxy-decanoyl-ACP hydro-lyase | 9-methyl-3-hydroxy-decanoyl-ACP -> 9-methyl-trans-dec-2-enoyl-ACP + H2O | cytoplasm | 4.2.1.59 | - | -
EAR9M10: 9mtdec2eACP[c][e]:nad[c]P+ oxidoreductase (A-specific | 9-methyl-trans-dec-2-enoyl-ACP + H+ + NADPH -> 9-methyl-decanoyl-ACP + NADP+ | cytoplasm | 1.3.1.10 | Micrococcus_luteus_RIT324w__.RAST.CDS.1129 | -
3OAS9M10: 9-methyl-decanoyl-ACPmalonyl-[acyl-carrier-protein] C-acyltransferase (decarboxylating) | 9-methyl-decanoyl-ACP + H+ + Malonyl-[acyl-carrier protein] -> 11-methyl-3-oxo-dodecanoyl-ACP + acyl carrier protein + CO2 | cytoplasm | 2.3.1.41 | Micrococcus_luteus_RIT324w__.RAST.CDS.35 and Micrococcus_luteus_RIT324w__.RAST.CDS.33 | -
3OAR11M12: 11-methyl-3-oxo-dodecanoyl-ACPNADP+ oxidoreductase | 11-methyl-3-oxo-dodecanoyl-ACP + H+ + NADPH <-> 11-methyl-3-hydroxy-dodecanoyl-ACP + NADP+ | cytoplasm | 1.1.1.100 | Micrococcus_luteus_RIT324w__.RAST.CDS.210 or Micrococcus_luteus_RIT324w__.RAST.CDS.1130 or Micrococcus_luteus_RIT324w__.RAST.CDS.1115 or Micrococcus_luteus_RIT324w__.RAST.CDS.1488 | -
3HAD11M12: 11-methyl-3-hydroxy-dodecanoyl-ACP hydro-lyase | 11-methyl-3-hydroxy-dodecanoyl-ACP -> 11-methyl-trans-dodec-2-enoyl-ACP + H2O | cytoplasm | 4.2.1.59 | - | -
EAR11M12: 11mtddec2eACP[c][e]:nad[c]P+ oxidoreductase (A-specific) | 11-methyl-trans-dodec-2-enoyl-ACP + H+ + NADPH -> 11-methyl-dodecanoyl-ACP + NADP+ | cytoplasm | 1.3.1.10 | Micrococcus_luteus_RIT324w__.RAST.CDS.1129 | -
3OAS11M12: 11-methyl-dodecanoyl-ACPmalonyl-[acyl-carrier-protein] C-acyltransferase (decarboxylating) | 11-methyl-dodecanoyl-ACP + H+ + Malonyl-[acyl-carrier protein] -> 13-methyl-3-oxo-tetra-decanoyl-ACP + acyl carrier protein + CO2 | cytoplasm | 2.3.1.41 | Micrococcus_luteus_RIT324w__.RAST.CDS.35 and Micrococcus_luteus_RIT324w__.RAST.CDS.33 | -
3OAR13M14: 13-methyl-3-oxo-tetra-decanoyl-ACPNADP+ oxidoreductase | 13-methyl-3-oxo-tetra-decanoyl-ACP + H+ + NADPH <-> 13-methyl-3-hydroxy-tetra-decanoyl-ACP + NADP+ | cytoplasm | 1.1.1.100 | Micrococcus_luteus_RIT324w__.RAST.CDS.210 or Micrococcus_luteus_RIT324w__.RAST.CDS.1130 or Micrococcus_luteus_RIT324w__.RAST.CDS.1115 or Micrococcus_luteus_RIT324w__.RAST.CDS.1488 | -
3HAD13M14: 13-methyl-3-hydroxy-tetra-decanoyl-ACP hydro-lyase | 13-methyl-3-hydroxy-tetra-decanoyl-ACP -> 13-methyl-trans-tetra-dec-2-enoyl-ACP + H2O | cytoplasm | 4.2.1.59 | - | -
EAR13M14: 13mtmrs2eACP[c][e]:nad[c]P+ oxidoreductase (A-specific) | 13-methyl-trans-tetra-dec-2-enoyl-ACP + H+ + NADPH -> 13-methyl-tetra-decanoyl-ACP + NADP+ | cytoplasm | 1.3.1.10 | Micrococcus_luteus_RIT324w__.RAST.CDS.1129 | -
3OAS13M14: 13-methyl-tetra-decanoyl-ACPmalonyl-[acyl-carrier-protein] C-acyltransferase (decarboxylating) | 13-methyl-tetra-decanoyl-ACP + H+ + Malonyl-[acyl-carrier protein] -> 15-methyl-3-oxo-hexa-decanoyl-ACP + acyl carrier protein + CO2 | cytoplasm | 2.3.1.41 | Micrococcus_luteus_RIT324w__.RAST.CDS.35 and Micrococcus_luteus_RIT324w__.RAST.CDS.33 | -
3OAR15M16: 15-methyl-3-oxo-hexa-decanoyl-ACPNADP+ oxidoreductase | 15-methyl-3-oxo-hexa-decanoyl-ACP + H+ + NADPH <-> 15-methyl-3-hydroxy-hexa-decanoyl-ACP + NADP+ | cytoplasm | 1.1.1.100 | Micrococcus_luteus_RIT324w__.RAST.CDS.210 or Micrococcus_luteus_RIT324w__.RAST.CDS.1130 or Micrococcus_luteus_RIT324w__.RAST.CDS.1115 or Micrococcus_luteus_RIT324w__.RAST.CDS.1488 | -
3HAD15M16: 15-methyl-3-hydroxy-hexa-decanoyl-ACP hydro-lyase | 15-methyl-3-hydroxy-hexa-decanoyl-ACP -> 15-methyl-trans-hexa-dec-2-enoyl-ACP + H2O | cytoplasm | 4.2.1.59 | - | -
EAR15M16: 15mtpalm2eACP[c][e]:nad[c]P+ oxidoreductase (A-specific) | 15-methyl-trans-hexa-dec-2-enoyl-ACP + H+ + NADPH -> 15-methyl-hexa-decanoyl-ACP + NADP+ | cytoplasm | 1.3.1.10 | Micrococcus_luteus_RIT324w__.RAST.CDS.1129 | -
3OAS4M3O6: 4-methyl-3-oxo-hexanoyl-ACPmalonyl-[acyl-carrier-protein] C-acyltransferase (decarboxylating) | 2-methylbutanoyl-ACP,2-methylbutyryl-ACP + H+ + Malonyl-[acyl-carrier protein] -> 4-methyl-3-oxo-hexanoyl-ACP + acyl carrier protein + CO2 | cytoplasm | 2.3.1.41 | Micrococcus_luteus_RIT324w__.RAST.CDS.35 and Micrococcus_luteus_RIT324w__.RAST.CDS.33 | -
3OAR4M6: 4-methyl-3-oxo-hexanoyl-ACPNADP+ oxidoreductase | 4-methyl-3-oxo-hexanoyl-ACP + H+ + NADPH <-> 4-methyl-3-hydroxy-hexanoyl-ACP + NADP+ | cytoplasm | 1.1.1.100 | Micrococcus_luteus_RIT324w__.RAST.CDS.1130 or Micrococcus_luteus_RIT324w__.RAST.CDS.210 or Micrococcus_luteus_RIT324w__.RAST.CDS.1488 or Micrococcus_luteus_RIT324w__.RAST.CDS.1115 | -
3HAD4M6: 4-methyl-3-hydroxy-hexanoyl-ACP hydro-lyase | 4-methyl-3-hydroxy-hexanoyl-ACP -> 4-methyl-trans-hex-2-enoyl-ACP + H2O | cytoplasm | 4.2.1.59 | - | -
EAR4M6: 4mthex2eACP[c][e]:nad[c]P+ oxidoreductase (A-specific) | 4-methyl-trans-hex-2-enoyl-ACP + H+ + NADPH -> 4-methyl-hexanoyl-ACP + NADP+ | cytoplasm | 1.3.1.10 | Micrococcus_luteus_RIT324w__.RAST.CDS.1129 | -
3OAS4M6: 4-methyl-hexanoyl-ACPmalonyl-[acyl-carrier-protein] C-acyltransferase (decarboxylating) | 4-methyl-hexanoyl-ACP + H+ + Malonyl-[acyl-carrier protein] -> 6-methyl-3-oxo-octanoyl-ACP + acyl carrier protein + CO2 | cytoplasm | 2.3.1.41 | Micrococcus_luteus_RIT324w__.RAST.CDS.35 and Micrococcus_luteus_RIT324w__.RAST.CDS.33 | -
3OAR6M8: 6-methyl-3-oxo-octanoyl-ACPNADP+ oxidoreductase | 6-methyl-3-oxo-octanoyl-ACP + H+ + NADPH <-> 6-methyl-3-hydroxy-octanoyl-ACP + NADP+ | cytoplasm | 1.1.1.100 | Micrococcus_luteus_RIT324w__.RAST.CDS.1130 or Micrococcus_luteus_RIT324w__.RAST.CDS.210 or Micrococcus_luteus_RIT324w__.RAST.CDS.1488 or Micrococcus_luteus_RIT324w__.RAST.CDS.1115 | -
3HAD6M8: 6-methyl-3-hydroxy-octanoyl-ACP hydro-lyase | 6-methyl-3-hydroxy-octanoyl-ACP -> 6-methyl-trans-oct-2-enoyl-ACP + H2O | cytoplasm | 4.2.1.59 | - | -
EAR6M8: 6mtoct2eACP[c][e]:nad[c]P+ oxidoreductase (A-specific) | 6-methyl-trans-oct-2-enoyl-ACP + H+ + NADPH -> 6-methyl-octanoyl-ACP + NADP+ | cytoplasm | 1.3.1.10 | Micrococcus_luteus_RIT324w__.RAST.CDS.1129 | -
3OAS6M8: 6-methyl-octanoyl-ACPmalonyl-[acyl-carrier-protein] C-acyltransferase (decarboxylating) | 6-methyl-octanoyl-ACP + H+ + Malonyl-[acyl-carrier protein] -> 8-methyl-3-oxo-decanoyl-ACP + acyl carrier protein + CO2 | cytoplasm | 2.3.1.41 | Micrococcus_luteus_RIT324w__.RAST.CDS.35 and Micrococcus_luteus_RIT324w__.RAST.CDS.33 | -
3OAR8M10: 8-methyl-3-oxo-decanoyl-ACPNADP+ oxidoreductase | 8-methyl-3-oxo-decanoyl-ACP + H+ + NADPH <-> 8-methyl-3-hydroxy-decanoyl-ACP + NADP+ | cytoplasm | 1.1.1.100 | Micrococcus_luteus_RIT324w__.RAST.CDS.1488 or Micrococcus_luteus_RIT324w__.RAST.CDS.1115 or Micrococcus_luteus_RIT324w__.RAST.CDS.1130 or Micrococcus_luteus_RIT324w__.RAST.CDS.210 | -
3HAD8M10: 8-methyl-3-hydroxy-decanoyl-ACP hydro-lyase | 8-methyl-3-hydroxy-decanoyl-ACP -> 8-methyl-trans-dec-2-enoyl-ACP + H2O | cytoplasm | 4.2.1.59 | - | -
EAR8M10: 8mtdec2eACP[c][e]:nad[c]P+ oxidoreductase (A-specific) | 8-methyl-trans-dec-2-enoyl-ACP + H+ + NADPH -> 8-methyl-decanoyl-ACP + NADP+ | cytoplasm | 1.3.1.10 | Micrococcus_luteus_RIT324w__.RAST.CDS.1129 | -
3OAS8M10: 8-methyl-decanoyl-ACPmalonyl-[acyl-carrier-protein] C-acyltransferase (decarboxylating) | 8-methyl-decanoyl-ACP + H+ + Malonyl-[acyl-carrier protein] -> 10-methyl-3-oxo-dodecanoyl-ACP + acyl carrier protein + CO2 | cytoplasm | 2.3.1.41 | Micrococcus_luteus_RIT324w__.RAST.CDS.35 and Micrococcus_luteus_RIT324w__.RAST.CDS.33 | -
3OAR10M12: 10-methyl-3-oxo-dodecanoyl-ACPNADP+ oxidoreductase | 10-methyl-3-oxo-dodecanoyl-ACP + H+ + NADPH <-> 10-methyl-3-hydroxy-dodecanoyl-ACP + NADP+ | cytoplasm | 1.1.1.100 | Micrococcus_luteus_RIT324w__.RAST.CDS.1130 or Micrococcus_luteus_RIT324w__.RAST.CDS.210 or Micrococcus_luteus_RIT324w__.RAST.CDS.1488 or Micrococcus_luteus_RIT324w__.RAST.CDS.1115 | -
3HAD10M12: 10-methyl-3-hydroxy-dodecanoyl-ACP hydro-lyase | 10-methyl-3-hydroxy-dodecanoyl-ACP -> 10-methyl-trans-dodec-2-enoyl-ACP + H2O | cytoplasm | 4.2.1.59 | - | -
EAR10M12: 10mtddec2eACP[c][e]:nad[c]P+ oxidoreductase (A-specific) | 10-methyl-trans-dodec-2-enoyl-ACP + H+ + NADPH -> 10-methyl-dodecanoyl-ACP + NADP+ | cytoplasm | 1.3.1.10 | Micrococcus_luteus_RIT324w__.RAST.CDS.1129 | -
3OAS10M12: 10-methyl-dodecanoyl-ACPmalonyl-[acyl-carrier-protein] C-acyltransferase (decarboxylating) | 10-methyl-dodecanoyl-ACP + H+ + Malonyl-[acyl-carrier protein] -> 12-methyl-3-oxo-tetra-decanoyl-ACP + acyl carrier protein + CO2 | cytoplasm | 2.3.1.41 | Micrococcus_luteus_RIT324w__.RAST.CDS.35 and Micrococcus_luteus_RIT324w__.RAST.CDS.33 | -
3OAR12M14: 12-methyl-3-oxo-tetra-decanoyl-ACPNADP+ oxidoreductase | 12-methyl-3-oxo-tetra-decanoyl-ACP + H+ + NADPH <-> 12-methyl-3-hydroxy-tetra-decanoyl-ACP + NADP+ | cytoplasm | 1.1.1.100 | Micrococcus_luteus_RIT324w__.RAST.CDS.1115 or Micrococcus_luteus_RIT324w__.RAST.CDS.1488 or Micrococcus_luteus_RIT324w__.RAST.CDS.210 or Micrococcus_luteus_RIT324w__.RAST.CDS.1130 | -
3HAD12M14: 12-methyl-3-hydroxy-tetra-decanoyl-ACP hydro-lyase | 12-methyl-3-hydroxy-tetra-decanoyl-ACP -> 12-methyl-trans-tetra-dec-2-enoyl-ACP + H2O | cytoplasm | 4.2.1.59 | - | -
EAR12M14: 12mtmrs2eACP[c][e]:nad[c]P+ oxidoreductase (A-specific) | 12-methyl-trans-tetra-dec-2-enoyl-ACP + H+ + NADPH -> 12-methyl-tetra-decanoyl-ACP + NADP+ | cytoplasm | 1.3.1.10 | Micrococcus_luteus_RIT324w__.RAST.CDS.1129 | -
3OAS12M14: 12-methyl-tetra-decanoyl-ACPmalonyl-[acyl-carrier-protein] C-acyltransferase (decarboxylating) | 12-methyl-tetra-decanoyl-ACP + H+ + Malonyl-[acyl-carrier protein] -> 14-methyl-3-oxo-hexa-decanoyl-ACP + acyl carrier protein + CO2 | cytoplasm | 2.3.1.41 | Micrococcus_luteus_RIT324w__.RAST.CDS.33 and Micrococcus_luteus_RIT324w__.RAST.CDS.35 | -
3OAR14M16: 14-methyl-3-oxo-hexa-decanoyl-ACPNADP+ oxidoreductase | 14-methyl-3-oxo-hexa-decanoyl-ACP + H+ + NADPH <-> 14-methyl-3-hydroxy-hexa-decanoyl-ACP + NADP+ | cytoplasm | 1.1.1.100 | Micrococcus_luteus_RIT324w__.RAST.CDS.1488 or Micrococcus_luteus_RIT324w__.RAST.CDS.1115 or Micrococcus_luteus_RIT324w__.RAST.CDS.1130 or Micrococcus_luteus_RIT324w__.RAST.CDS.210 | -
3HAD14M16: 14-methyl-3-hydroxy-hexa-decanoyl-ACP hydro-lyase | 14-methyl-3-hydroxy-hexa-decanoyl-ACP -> 14-methyl-trans-hexa-dec-2-enoyl-ACP + H2O | cytoplasm | 4.2.1.59 | - | -
EAR14M16: 14mtpalm2eACP[c][e]:nad[c]P+ oxidoreductase (A-specific) | 14-methyl-trans-hexa-dec-2-enoyl-ACP + H+ + NADPH -> 14-methyl-hexa-decanoyl-ACP + NADP+ | cytoplasm | 1.3.1.10 | Micrococcus_luteus_RIT324w__.RAST.CDS.1129 | -
EAR10M11: 10mtundec2eACP[c][e]:nad[c]P+ oxidoreductase (A-specific) | 10-methyl-trans-undec-2-enoyl-ACP + H+ + NADPH -> 10-methyl-undecanoyl-ACP + NADP+ | cytoplasm | 1.3.1.10 | Micrococcus_luteus_RIT324w__.RAST.CDS.1129 | -
3OAS10M11: 10-methyl-undecanoyl-ACPmalonyl-[acyl-carrier-protein] C-acyltransferase (decarboxylating) | 10-methyl-undecanoyl-ACP + H+ + Malonyl-[acyl-carrier protein] -> 12-methyl-3-oxo-tridecanoyl-ACP + acyl carrier protein + CO2 | cytoplasm | 2.3.1.41 | Micrococcus_luteus_RIT324w__.RAST.CDS.33 and Micrococcus_luteus_RIT324w__.RAST.CDS.35 | -
3OAR12M13: 12-methyl-3-oxo-tridecanoyl-ACPNADP+ oxidoreductase | 12-methyl-3-oxo-tridecanoyl-ACP + H+ + NADPH <-> 12-methyl-3-hydroxy-tridecanoyl-ACP + NADP+ | cytoplasm | 1.1.1.100 | Micrococcus_luteus_RIT324w__.RAST.CDS.1130 or Micrococcus_luteus_RIT324w__.RAST.CDS.210 or Micrococcus_luteus_RIT324w__.RAST.CDS.1488 or Micrococcus_luteus_RIT324w__.RAST.CDS.1115 | -
EAR12M13: 12mttritec2eACP[c][e]:nad[c]P+ oxidoreductase (A-specific) | 12-methyl-trans-tridec-2-enoyl-ACP + H+ + NADPH -> 12-methyl-tridecanoyl-ACP + NADP+ | cytoplasm | 1.3.1.10 | Micrococcus_luteus_RIT324w__.RAST.CDS.1129 | -
3OAS12M13: 12-methyl-tridecanoyl-ACPmalonyl-[acyl-carrier-protein] C-acyltransferase (decarboxylating) | 12-methyl-tridecanoyl-ACP + H+ + Malonyl-[acyl-carrier protein] -> 14-methyl-3-oxo-pentadecanoyl-ACP + acyl carrier protein + CO2 | cytoplasm | 2.3.1.41 | Micrococcus_luteus_RIT324w__.RAST.CDS.35 and Micrococcus_luteus_RIT324w__.RAST.CDS.33 | -
3OAR14M15: 14-methyl-3-oxo-pentadecanoyl-ACPNADP+ oxidoreductase | 14-methyl-3-oxo-pentadecanoyl-ACP + H+ + NADPH <-> 14-methyl-3-hydroxy-pentadecanoyl-ACP + NADP+ | cytoplasm | 1.1.1.100 | Micrococcus_luteus_RIT324w__.RAST.CDS.1115 or Micrococcus_luteus_RIT324w__.RAST.CDS.1488 or Micrococcus_luteus_RIT324w__.RAST.CDS.210 or Micrococcus_luteus_RIT324w__.RAST.CDS.1130 | -
EAR14M15: 14mtpentdec2eACP[c][e]:nad[c]P+ oxidoreductase (A-specific) | 14-methyl-trans-pentadec-2-enoyl-ACP + H+ + NADPH -> 14-methyl-pentadecanoyl-ACP + NADP+ | cytoplasm | 1.3.1.10 | Micrococcus_luteus_RIT324w__.RAST.CDS.1129 | -
EAR4M5: 4mtpent2eACP[c][e]:nad[c]P+ oxidoreductase (A-specific) | 4-methyl-trans-pent-2-enoyl-ACP + H+ + NADPH -> 4-methyl-pentanoyl-ACP + NADP+ | cytoplasm | 1.3.1.10 | Micrococcus_luteus_RIT324w__.RAST.CDS.1129 | -
3OAS4M5: 4-methyl-pentanoyl-ACPmalonyl-[acyl-carrier-protein] C-acyltransferase (decarboxylating) | 4-methyl-pentanoyl-ACP + H+ + Malonyl-[acyl-carrier protein] -> 6-methyl-3-oxo-heptanoyl-ACP + acyl carrier protein + CO2 | cytoplasm | 2.3.1.41 | Micrococcus_luteus_RIT324w__.RAST.CDS.35 and Micrococcus_luteus_RIT324w__.RAST.CDS.33 | -
3OAR6M7: 6-methyl-3-oxo-heptanoyl-ACPNADP+ oxidoreductase | 6-methyl-3-oxo-heptanoyl-ACP + H+ + NADPH <-> 6-methyl-3-hydroxy-heptanoyl-ACP + NADP+ | cytoplasm | 1.1.1.100 | Micrococcus_luteus_RIT324w__.RAST.CDS.1130 or Micrococcus_luteus_RIT324w__.RAST.CDS.210 or Micrococcus_luteus_RIT324w__.RAST.CDS.1488 or Micrococcus_luteus_RIT324w__.RAST.CDS.1115 | -
EAR6M7: 6mthept2eACP[c][e]:nad[c]P+ oxidoreductase (A-specific) | 6-methyl-trans-hept-2-enoyl-ACP + H+ + NADPH -> 6-methyl-heptanoyl-ACP + NADP+ | cytoplasm | 1.3.1.10 | Micrococcus_luteus_RIT324w__.RAST.CDS.1129 | -
3OAS6M7: 6-methyl-heptanoyl-ACPmalonyl-[acyl-carrier-protein] C-acyltransferase (decarboxylating) | 6-methyl-heptanoyl-ACP + H+ + Malonyl-[acyl-carrier protein] -> 8-methyl-3-oxo-nonanoyl-ACP + acyl carrier protein + CO2 | cytoplasm | 2.3.1.41 | Micrococcus_luteus_RIT324w__.RAST.CDS.35 and Micrococcus_luteus_RIT324w__.RAST.CDS.33 | -
3OAR8M9: 8-methyl-3-oxo-nonanoyl-ACPNADP+ oxidoreductase | 8-methyl-3-oxo-nonanoyl-ACP + H+ + NADPH <-> 8-methyl-3-hydroxy-nonanoyl-ACP + NADP+ | cytoplasm | 1.1.1.100 | Micrococcus_luteus_RIT324w__.RAST.CDS.1488 or Micrococcus_luteus_RIT324w__.RAST.CDS.1115 or Micrococcus_luteus_RIT324w__.RAST.CDS.1130 or Micrococcus_luteus_RIT324w__.RAST.CDS.210 | -
EAR8M9: 8mtnon2eACP[c][e]:nad[c]P+ oxidoreductase (A-specific) | 8-methyl-trans-non-2-enoyl-ACP + H+ + NADPH -> 8-methyl-nonanoyl-ACP + NADP+ | cytoplasm | 1.3.1.10 | Micrococcus_luteus_RIT324w__.RAST.CDS.1129 | -
3OAS8M9: 8-methyl-nonanoyl-ACPmalonyl-[acyl-carrier-protein] C-acyltransferase (decarboxylating) | 8-methyl-nonanoyl-ACP + H+ + Malonyl-[acyl-carrier protein] -> 10-methyl-3-oxo-undecanoyl-ACP + acyl carrier protein + CO2 | cytoplasm | 2.3.1.41 | Micrococcus_luteus_RIT324w__.RAST.CDS.35 and Micrococcus_luteus_RIT324w__.RAST.CDS.33 | -
3OAR10M11: 10-methyl-3-oxo-undecanoyl-ACPNADP+ oxidoreductase | 10-methyl-3-oxo-undecanoyl-ACP + H+ + NADPH <-> 10-methyl-3-hydroxy-undecanoyl-ACP + NADP+ | cytoplasm | 1.1.1.100 | Micrococcus_luteus_RIT324w__.RAST.CDS.1488 or Micrococcus_luteus_RIT324w__.RAST.CDS.1115 or Micrococcus_luteus_RIT324w__.RAST.CDS.1130 or Micrococcus_luteus_RIT324w__.RAST.CDS.210 | -
ECOAH12: 3-hydroxyacyl-CoA dehydratase (3-hydroxyisobutyryl-CoA) | 2-Methylprop-2-enoyl-CoA + H2O -> (S)-3-Hydroxyisobutyryl-CoA | cytoplasm | 4.2.1.17 | Micrococcus_luteus_RIT324w__.RAST.CDS.1895 or Micrococcus_luteus_RIT324w__.RAST.CDS.2453 or Micrococcus_luteus_RIT324w__.RAST.CDS.2313 or Micrococcus_luteus_RIT324w__.RAST.CDS.2538 or Micrococcus_luteus_RIT324w__.RAST.CDS.1528 or Micrococcus_luteus_RIT324w__.RAST.CDS.2450 or Micrococcus_luteus_RIT324w__.RAST.CDS.1541 | -
ECOAH9: 2-Methylprop-2-enoyl-CoA (2-Methylbut-2-enoyl-CoA) | 2-methylcrotonoyl-CoA(4-) + H2O <-> (2S,3S)-3-hydroxy-2-methylbutanoyl-CoA(4-) | cytoplasm | 4.2.1.17 | Micrococcus_luteus_RIT324w__.RAST.CDS.2313 or Micrococcus_luteus_RIT324w__.RAST.CDS.2453 or Micrococcus_luteus_RIT324w__.RAST.CDS.1895 or Micrococcus_luteus_RIT324w__.RAST.CDS.2450 or Micrococcus_luteus_RIT324w__.RAST.CDS.1541 or Micrococcus_luteus_RIT324w__.RAST.CDS.1528 or Micrococcus_luteus_RIT324w__.RAST.CDS.2538 or Micrococcus_luteus_RIT324w__.RAST.CDS.386 | -
HACD9: 3-hydroxyacyl-CoA dehydrogenase (2-Methylacetoacetyl-CoA) | (2S,3S)-3-hydroxy-2-methylbutanoyl-CoA(4-) + NAD+ <-> 2-methylacetoacetyl-CoA(4-) + H+ + NADH | cytoplasm | 1.1.1.35 | Micrococcus_luteus_RIT324w__.RAST.CDS.386 and (Micrococcus_luteus_RIT324w__.RAST.CDS.386 or Micrococcus_luteus_RIT324w__.RAST.CDS.409 or Micrococcus_luteus_RIT324w__.RAST.CDS.2450 or Micrococcus_luteus_RIT324w__.RAST.CDS.2453) | -
FACOAL140i: Fatty-Acid- Coenzyme A Ligase (Tetradecanoate) | ATP + CoA + tetradecanoate (n-C14:0) -> AMP + Diphosphate + Tetradecanoyl-CoA (n-C14:0CoA) | cytoplasm | 6.2.1.3 | Micrococcus_luteus_RIT324w__.RAST.CDS.1491 or Micrococcus_luteus_RIT324w__.RAST.CDS.384 or Micrococcus_luteus_RIT324w__.RAST.CDS.1260 or Micrococcus_luteus_RIT324w__.RAST.CDS.389 or Micrococcus_luteus_RIT324w__.RAST.CDS.1713 or Micrococcus_luteus_RIT324w__.RAST.CDS.1909 or Micrococcus_luteus_RIT324w__.RAST.CDS.391 or Micrococcus_luteus_RIT324w__.RAST.CDS.2344 or Micrococcus_luteus_RIT324w__.RAST.CDS.2315 | -